Organism: Photobacterium chitinilyticum. Proteins placed by automatic annotation (unreviewed entries).

Sub-pathway: AMP from IMP
Step 1 of 2: adenylosuccinate synthase (EC 6.3.4.4). Genes: purA (EDI28_09065, A0A3S3QTR6), purA (EDI28_24190, A0A3S3REA7)
  IMP + L-aspartate + GTP = N(6)-(1,2-dicarboxyethyl)-AMP + GDP + phosphate + 2 H(+) [RHEA:15753]
Step 2 of 2: adenylosuccinate lyase (EC 4.3.2.2). Genes: EDI28_01510 (A0A444JUI9)
  (2S)-2-[5-amino-1-(5-phospho-beta-D-ribosyl)imidazole-4-carboxamido]succinate = 5-amino-1-(5-phospho-beta-D-ribosyl)imidazole-4-carboxamide + fumarate [RHEA:23920]
  N(6)-(1,2-dicarboxyethyl)-AMP = fumarate + AMP [RHEA:16853]

Pathway: AMP biosynthesis via de novo pathway (purine metabolism) in Photobacterium chitinilyticum.
